Target: Ipo11
Organism: Rattus norvegicus (translated from human by orthology)
Identifier: A0A8I5ZYN9

Regulation collected from pathway and interaction resources:
- A0A0G2JSI8 regulates transcription of Ipo11 [HTRIdb; PMID 20610535]
- E2f4 regulates transcription of Ipo11 [HTRIdb, PAZAR, ReMap, DoRothEA confidence B; PMID 17531812]
- Binding partners, no direction known: A6K033 [HINT, Lit-BM-17; PMID 11032817, 15545318]; Ran [HINT, HPRD, Lit-BM-17, SPIKE; PMID 11032817, 15545318, 11809816, 16189514]; Traf2 [HPRD, SPIKE; PMID 16189514, 16713569]